MapMan bin: RNA biosynthesis > RNA polymerase II-dependent transcription > transcription initiation > TATA box-binding protein (TBP) regulation > NC2 regulator heterodimer > component alpha
Species: Quercus lobata
Database: MapMan bin assignment (PLAZA 5.0)
Identifier: 15.3.3.6.1.1
Parent bin: RNA biosynthesis > RNA polymerase II-dependent transcription > transcription initiation > TATA box-binding protein (TBP) regulation > NC2 regulator heterodimer

Genes assigned to this bin (2):
- LOC115980903 (dr1-associated corepressor-like)
- NF-YC11 (nuclear factor Y, subunit C11)
